Tetrahydrofolate interconversion in Moschus moschiferus

Class: One-carbon metabolism. Proteins placed by automatic annotation (unreviewed entries).

Member: glycine hydroxymethyltransferase (EC 2.1.2.1). Genes: ENSMMSG00000013800.1 (A0A8C6FND5), SHMT1 (A0A8C6G343)
  (6R)-5,10-methylene-5,6,7,8-tetrahydrofolate + glycine + H2O = (6S)-5,6,7,8-tetrahydrofolate + L-serine [RHEA:15481]
Member: methylenetetrahydrofolate reductase (NADPH) (EC 1.5.1.53); methylenetetrahydrofolate reductase [NAD(P)H] (EC 1.5.1.20). Genes: MTHFR (A0A8C6E2T6)
  (6S)-5-methyl-5,6,7,8-tetrahydrofolate + NADP(+) = (6R)-5,10-methylene-5,6,7,8-tetrahydrofolate + NADPH + H(+) [RHEA:19817]
Member: formate--tetrahydrofolate ligase (EC 6.3.4.3). Genes: MTHFD1L (A0A8C6CS89)
  (6S)-5,6,7,8-tetrahydrofolate + formate + ATP = (6R)-10-formyltetrahydrofolate + ADP + phosphate [RHEA:20221]
Member: methenyltetrahydrofolate cyclohydrolase (EC 3.5.4.9); formate--tetrahydrofolate ligase (EC 6.3.4.3). Genes: MTHFD1 (A0A8C6DLP3)
  (6R)-5,10-methenyltetrahydrofolate + H2O = (6R)-10-formyltetrahydrofolate + H(+) [RHEA:23700]
  (6S)-5,6,7,8-tetrahydrofolate + formate + ATP = (6R)-10-formyltetrahydrofolate + ADP + phosphate [RHEA:20221]
Other members. Genes: ENSMMSG00000013203.1 (A0A8C6FMP5)
